A KEGG organism pathway
Organism: Coprobacter fastidiosus (Prokaryotes > Bacteria > Bacteroidota > Coprobacter)
Projected from a reference pathway through KEGG orthologs, so not all of it need apply to this organism.

Reaction sequence 1
(1) D-Fructose 6-phosphate <=> D-Mannose 6-phosphate. D-Mannose 6-phosphate <=> D-Fructose 6-phosphate (R00772, EC 5.3.1.8). Catalysed by mannose-6-phosphate isomerase: Cfast33896_03770.
(2) D-Mannose 6-phosphate <=> D-Mannose 1-phosphate (R01818, EC 5.4.2.8). Catalysed by phosphomannomutase: glmM (Cfast33896_07050).
(3) D-Mannose 1-phosphate <=> GDP-mannose. GTP + D-Mannose 1-phosphate <=> Diphosphate + GDP-mannose (R00885, EC 2.7.7.13). Catalysed by mannose-1-phosphate guanylyltransferase: Cfast33896_05540, Cfast33896_16780.

Reaction sequence 2
(1) UDP-glucose => UDP-glucuronate. UDP-glucose + H2O + 2 NAD+ <=> UDP-glucuronate + 2 NADH + 2 H+ (R00286, EC 1.1.1.22). Catalysed by UDPglucose 6-dehydrogenase: Cfast33896_00650.
(2) UDP-glucuronate <=> UDP-D-galacturonate (R01385, EC 5.1.3.6). Catalysed by UDP-glucuronate 4-epimerase: Cfast33896_03000.

Reaction sequence 3 (genes listed for only part of it)
(1) D-Fructose 6-phosphate => D-Glucosamine 6-phosphate. L-Glutamine + D-Fructose 6-phosphate <=> L-Glutamate + D-Glucosamine 6-phosphate (R00768, EC 2.6.1.16). Catalysed by glutamine---fructose-6-phosphate transaminase (isomerizing): glmS (Cfast33896_25660).
(2) D-Glucosamine 6-phosphate <=> alpha-D-Glucosamine 1-phosphate. Reaction R02060. No gene is listed for this step.
(3) alpha-D-Glucosamine 1-phosphate => N-Acetyl-alpha-D-glucosamine 1-phosphate. Reaction R05332. No gene is listed for this step.
(4) N-Acetyl-alpha-D-glucosamine 1-phosphate => UDP-N-acetyl-alpha-D-glucosamine. Reaction R00416. No gene is listed for this step.
(5) UDP-N-acetyl-alpha-D-glucosamine => UDP-N-acetyl-3-(1-carboxyvinyl)-D-glucosamine. Phosphoenolpyruvate + UDP-N-acetyl-alpha-D-glucosamine <=> UDP-N-acetyl-3-(1-carboxyvinyl)-D-glucosamine + Orthophosphate (R00660, EC 2.5.1.7). Catalysed by UDP-N-acetylglucosamine 1-carboxyvinyltransferase: murA (Cfast33896_01870).
(6) UDP-N-acetyl-3-(1-carboxyvinyl)-D-glucosamine => UDP-N-acetylmuramate. UDP-N-acetylmuramate + NAD+ <=> UDP-N-acetyl-3-(1-carboxyvinyl)-D-glucosamine + NADH + H+ (R03191, EC 1.3.1.98). Catalysed by UDP-N-acetylmuramate dehydrogenase: murB (Cfast33896_03930). Alternatively: UDP-N-acetylmuramate + NADP+ <=> UDP-N-acetyl-3-(1-carboxyvinyl)-D-glucosamine + NADPH + H+ (R03192, EC 1.3.1.98). Catalysed by UDP-N-acetylmuramate dehydrogenase: murB.

Reaction sequence 4 (genes listed for only part of it)
(1) alpha-D-Glucose => alpha-D-Glucose 6-phosphate. ATP + alpha-D-Glucose <=> ADP + alpha-D-Glucose 6-phosphate (R01786, EC 2.7.1.2). Catalysed by glucokinase: Cfast33896_08460, Cfast33896_12530.
(2) alpha-D-Glucose 6-phosphate <=> D-Glucose 1-phosphate. D-Glucose 1-phosphate <=> alpha-D-Glucose 6-phosphate (R00959, EC 5.4.2.2). Catalysed by phosphoglucomutase: Cfast33896_04910.
(3) D-Glucose 1-phosphate <=> UDP-glucose. Reaction R00289. No gene is listed for this step.

Further reactions
  UDP-glucuronate => UDP-D-xylose. UDP-glucuronate <=> UDP-D-xylose + CO2 (R01384, EC 4.1.1.35). Catalysed by UDP-glucuronate decarboxylase: Cfast33896_14890.
  alpha-D-Galactose => alpha-D-Galactose 1-phosphate. ATP + alpha-D-Galactose <=> ADP + alpha-D-Galactose 1-phosphate (R01092, EC 2.7.1.6). Catalysed by galactokinase: galK (Cfast33896_11910).
  UDP-glucose <=> UDP-alpha-D-galactose (R00291, EC 5.1.3.2). Catalysed by UDP-glucose 4-epimerase: galE (Cfast33896_23860).
  D-Glucosamine 6-phosphate => D-Fructose 6-phosphate. D-Glucosamine 6-phosphate + H2O <=> D-Fructose 6-phosphate + Ammonia (R00765, EC 3.5.99.6). Catalysed by glucosamine-6-phosphate deaminase: Cfast33896_17540, nagB (Cfast33896_17550).
  N-Acetyl-D-glucosamine <=> N-Acetyl-D-mannosamine (R01207, EC 5.1.3.8). Catalysed by N-acylglucosamine 2-epimerase: Cfast33896_08710.
  Chitobiose => N-Acetyl-D-glucosamine. Chitobiose + H2O <=> 2 N-Acetyl-D-glucosamine (R00022, EC 3.2.1.52). Catalysed by hexosaminidase: Cfast33896_10840, Cfast33896_10850.
  N-Acetylmuramic acid 6-phosphate <=> N-Acetyl-D-glucosamine 6-phosphate. (R)-Lactate + N-Acetyl-D-glucosamine 6-phosphate <=> N-Acetylmuramic acid 6-phosphate + H2O (R08555, EC 4.2.1.126). Catalysed by N-acetylmuramic acid 6-phosphate etherase: murQ (Cfast33896_12750).
  alpha-D-Glucose 6-phosphate <=> beta-D-Fructose 6-phosphate (R02740, EC 5.3.1.9). Catalysed by glucose-6-phosphate isomerase: Cfast33896_21180.
  alpha-D-Glucose 6-phosphate <=> D-Fructose 6-phosphate (R13199, EC 5.3.1.9). Catalysed by glucose-6-phosphate isomerase: Cfast33896_21180.
  D-Glucose 1-phosphate <=> CDP-glucose. CTP + D-Glucose 1-phosphate <=> Diphosphate + CDP-glucose (R00956, EC 2.7.7.33). Catalysed by glucose-1-phosphate cytidylyltransferase: rfbF (Cfast33896_18470).
  1,4-beta-D-Xylan => D-Xylose. D-Xylose + 1,4-beta-D-Xylan <=> 1,4-beta-D-Xylan + H2O (R01433, EC 3.2.1.37). Catalysed by xylan 1,4-beta-xylosidase: Cfast33896_06550.
  GDP-L-fucose <=> GDP-4-dehydro-6-deoxy-D-mannose. GDP-L-fucose + NADP+ <=> GDP-4-dehydro-6-deoxy-D-mannose + NADPH + H+ (R05692, EC 1.1.1.271). Catalysed by GDP-L-fucose synthase: Cfast33896_05510.
  D-Fructose => D-Fructose 6-phosphate. ATP + D-Fructose <=> ADP + D-Fructose 6-phosphate (R00760, EC 2.7.1.4). Catalysed by fructokinase: Cfast33896_17230, Cfast33896_20920.

Other genes on the map
  Cfast33896_08700: dihydrodipicolinate synthase family protein [K01639; EC 4.1.3.3]
  gmd (Cfast33896_05520): GDP-mannose 4,6-dehydratase [K01711; EC 4.2.1.47]
  rfbG (Cfast33896_17340): CDP-glucose 4,6-dehydratase [K01709; EC 4.2.1.45]
  rfbH (Cfast33896_17330): lipopolysaccharide biosynthesis protein RfbH [K12452; EC 1.17.1.1]

Compounds on the reference map, across all species
UDP-glucose; D-Glucose; UDP-N-acetyl-alpha-D-glucosamine; UDP-alpha-D-galactose; D-Fructose 6-phosphate; D-Fructose; GDP-mannose; D-Glucose 1-phosphate; CMP-N-acetylneuraminate; N-Acetyl-D-glucosamine; D-Mannose; UDP-glucuronate; D-Xylose; UDP-D-xylose; D-Glucuronate; UDP-N-acetyl-D-galactosamine; D-Arabinose; L-Arabinose; alpha-D-Glucose; N-Acetylneuraminate; D-Mannose 6-phosphate; GDP-L-fucose; D-Glucosamine; D-Galacturonate; D-Glucosamine 6-phosphate; N-Acetyl-D-glucosamine 6-phosphate; GDP-glucose; alpha-D-Galactose 1-phosphate; Chitin; ADP-glucose; CDP-glucose; UDP-D-galacturonate; D-Mannose 1-phosphate; N-Acetyl-D-mannosamine; alpha-D-Glucose 6-phosphate; Pectin; Chitosan; UDP-L-arabinose; GDP-D-mannuronate; alpha-D-Galactose; Ferricytochrome b5; Ferrocytochrome b5; L-Fucose; UDP-N-acetylmuramate; N-Acetyl-D-galactosamine; UDP-N-acetyl-D-mannosamine; CDP-4-dehydro-6-deoxy-D-glucose; GDP-4-dehydro-6-deoxy-D-mannose; UDP-apiose; Chitobiose; CDP-abequose; UDP-L-rhamnose; GDP-L-galactose; 1,4-beta-D-Xylan; Arabinan; N-Acetylmuramate; GDP-6-deoxy-D-talose; L-Fucose 1-phosphate; GDP-6-deoxy-D-mannose; N-Glycoloyl-neuraminate; CDP-3,6-dideoxy-D-glucose; CDP-3,6-dideoxy-D-mannose; CMP-N-glycoloylneuraminate; UDP-alpha-D-galactofuranose; beta-L-Arabinose 1-phosphate; 1-Phospho-alpha-D-galacturonate; UDP-4-dehydro-6-deoxy-D-glucose; N-Acetyl-D-mannosamine 6-phosphate; CDP-4-dehydro-3,6-dideoxy-D-glucose; N-Acetyl-alpha-D-glucosamine 1-phosphate; UDP-N-acetyl-2-amino-2-deoxy-D-glucuronate; UDP-2-acetamido-4-dehydro-2,6-dideoxyglucose; UDP-2-acetamido-4-amino-2,4,6-trideoxy-alpha-D-glucose; UDP-N-acetyl-3-(1-carboxyvinyl)-D-glucosamine; D-Glucuronate 1-phosphate; D-Glucosaminide; alpha-D-Glucosamine 1-phosphate; UDP-N-acetyl-D-mannosaminouronate; N-Acetylneuraminate 9-phosphate; D-Galactosamine 6-phosphate; UDP-6-sulfoquinovose; UDP-N-acetyl-D-galactosaminuronic acid; GDP-L-gulose; UDP-L-Ara4N; UDP-L-Ara4FN; UDP-L-Ara4O; Undecaprenyl phosphate alpha-L-Ara4FN; Undecaprenyl phosphate alpha-L-Ara4N; alpha-D-Arabinopyranose 1-phosphate; N-Acetylmuramic acid 6-phosphate; GDP-D-arabinopyranose; CDP-4-dehydro-3,6-dideoxy-D-glucose epimer; CDP-ascarylose; UDP-4-keto-rhamnose; N-Acetyl-alpha-D-galactosamine 1-phosphate; UDP-L-arabinofuranose; UDP-2,3-diacetamido-2,3-dideoxy-alpha-D-glucuronate; UDP-2,3-diacetamido-2,3-dideoxy-alpha-D-mannuronate; 1,6-Anhydro-N-acetyl-beta-muramate; UDP-2-acetamido-2,6-dideoxy-beta-L-arabino-hexos-4-ulose; UDP-4-amino-4,6-dideoxy-N-acetyl-beta-L-altrosamine; UDP-2,4-bis(acetamido)-2,4,6-trideoxy-beta-L-altropyranose; 2,4-Bis(acetamido)-2,4,6-trideoxy-beta-L-altropyranose; Pseudaminic acid; CMP-pseudaminic acid; UDP-N,N'-diacetylbacillosamine; UDP-2-acetamido-3-amino-2,3-dideoxy-alpha-D-glucuronate; UDP-2-acetamido-2-deoxy-alpha-D-ribo-hex-3-uluronate; N,N'-Diacetyllegionaminate; CMP-N,N'-diacetyllegionaminate; 2,4-Diacetamido-2,4,6-trideoxy-D-mannopyranose; GDP-4-amino-4,6-dideoxy-alpha-D-mannose; GDP-4-acetamido-4,6-dideoxy-alpha-D-mannose; 3-Deoxy-D-glycero-D-galacto-non-2-ulopyranosonate; N-Acetylmuramic acid alpha-1-phosphate; 3-Deoxy-D-glycero-D-galacto-non-2-ulopyranosonate 9-phosphate; CMP-3-deoxy-D-glycero-D-galacto-non-2-ulopyranosonate; alpha-D-Galactosamine 1-phosphate

This pathway is Amino sugar and nucleotide sugar metabolism - Coprobacter fastidiosus.
KEGG pathway cfas00520
Class: Metabolism > Carbohydrate metabolism

Modules complete in this genome
  UDP-GlcA/GalA biosynthesis, UDP-Glc => UDP-GlcA => UDP-GalA (M00999)
  GDP-Man biosynthesis, Fru-6P => GDP-Man (M01000)

Related pathways
  Glycolysis / Gluconeogenesis; Pentose and glucuronate interconversions; Fructose and mannose metabolism; Galactose metabolism; Ascorbate and aldarate metabolism; Starch and sucrose metabolism; Polyketide sugar unit biosynthesis; Acarbose and validamycin biosynthesis; Lipopolysaccharide biosynthesis; Peptidoglycan biosynthesis
